Galactose metabolism - Vagococcus hydrophili
KEGG pathway vhy00052
Organism: Vagococcus hydrophili (Prokaryotes > Bacteria > Bacilli > Vagococcus)
The steps and any description are KEGG's general ones. This genome's genes are matched to them by orthology.
Class: Metabolism > Carbohydrate metabolism

Galactose degradation, Leloir pathway, galactose => alpha-D-glucose-1P (module M00632, partly present):
(1) D-Galactose <=> alpha-D-Galactose (R10619, EC 5.1.3.3). Catalysed by aldose 1-epimerase: G7082_01780.
(2) alpha-D-Galactose => alpha-D-Galactose 1-phosphate. Reaction R01092. No gene is listed for this step.
(3) alpha-D-Galactose 1-phosphate + UDP-glucose <=> UDP-alpha-D-galactose + D-Glucose 1-phosphate. UDP-glucose + alpha-D-Galactose 1-phosphate <=> D-Glucose 1-phosphate + UDP-alpha-D-galactose (R00955, EC 2.7.7.12). Catalysed by UDPglucose--hexose-1-phosphate uridylyltransferase: G7082_13670.
(4) UDP-alpha-D-galactose <=> UDP-glucose. UDP-glucose <=> UDP-alpha-D-galactose (R00291, EC 5.1.3.2). Catalysed by UDP-glucose 4-epimerase: G7082_02170, G7082_02205, galE (G7082_13675).

Further reactions:
- D-Tagatose 6-phosphate <=> D-Tagatose 1,6-bisphosphate. D-Tagatose 6-phosphate + ATP <=> D-Tagatose 1,6-bisphosphate + ADP (R03236, EC 2.7.1.11). Catalysed by 6-phosphofructokinase 1: pfkA (G7082_13180).
- D-Tagatose 6-phosphate <=> D-Tagatose 1,6-bisphosphate. CTP + D-Tagatose 6-phosphate <=> CDP + D-Tagatose 1,6-bisphosphate (R03237, EC 2.7.1.11). Catalysed by 6-phosphofructokinase 1: pfkA.
- D-Tagatose 6-phosphate <=> D-Tagatose 1,6-bisphosphate. UTP + D-Tagatose 6-phosphate <=> UDP + D-Tagatose 1,6-bisphosphate (R03238, EC 2.7.1.11). Catalysed by 6-phosphofructokinase 1: pfkA.
- D-Tagatose 6-phosphate <=> D-Tagatose 1,6-bisphosphate. ITP + D-Tagatose 6-phosphate <=> IDP + D-Tagatose 1,6-bisphosphate (R03239, EC 2.7.1.11). Catalysed by 6-phosphofructokinase 1: pfkA.
- alpha-D-Glucose <=> alpha-D-Glucose 6-phosphate. ATP + alpha-D-Glucose <=> ADP + alpha-D-Glucose 6-phosphate (R01786, EC 2.7.1.2). Catalysed by glucokinase: G7082_14150.
- Sucrose => D-Glucose + D-Fructose. Sucrose + H2O <=> D-Fructose + D-Glucose (R00801, EC 3.2.1.20, 3.2.1.26). Catalysed by alpha-glucosidase: G7082_11485; beta-fructofuranosidase: G7082_01535, G7082_03010, G7082_08715.
- Raffinose => Melibiose. Raffinose + H2O <=> Melibiose + D-Fructose (R02410, EC 3.2.1.26). Catalysed by beta-fructofuranosidase: G7082_01535, G7082_03010, G7082_08715.
- Stachyose => D-Gal alpha 1->6D-Gal alpha 1->6D-Glucose. Stachyose + H2O <=> D-Gal alpha 1->6D-Gal alpha 1->6D-Glucose + D-Fructose (R03635, EC 3.2.1.26). Catalysed by beta-fructofuranosidase: G7082_01535, G7082_03010, G7082_08715.
- D-Glucose 1-phosphate <=> UDP-glucose. UTP + D-Glucose 1-phosphate <=> Diphosphate + UDP-glucose (R00289, EC 2.7.7.9). Catalysed by UTP--glucose-1-phosphate uridylyltransferase: galU (G7082_00615).
- D-Glucose 1-phosphate <=> alpha-D-Glucose 6-phosphate (R00959, EC 5.4.2.2). Catalysed by phosphoglucomutase: G7082_11530.
